Organism: Pseudomonas silesiensis. Proteins placed by automatic annotation (unreviewed entries).

Sub-pathway: CoA from (R)-pantothenate
Step 1 of 5: pantothenate kinase (EC 2.7.1.33). Genes: coaX (PMA3_27345, A0A191Z153)
  (R)-pantothenate + ATP = (R)-4'-phosphopantothenate + ADP + H(+) [RHEA:16373]
Step 3 of 5: phosphopantothenoylcysteine decarboxylase (EC 4.1.1.36); phosphopantothenate--cysteine ligase (CTP) (EC 6.3.2.5). Genes: coaBC (PMA3_29480, A0A191Z1N3)
  N-[(R)-4-phosphopantothenoyl]-L-cysteine + H(+) = (R)-4'-phosphopantetheine + CO2 [RHEA:16793]
  (R)-4'-phosphopantothenate + L-cysteine + CTP = N-[(R)-4-phosphopantothenoyl]-L-cysteine + CMP + diphosphate + H(+) [RHEA:19397]
Step 4 of 5: pantetheine-phosphate adenylyltransferase (EC 2.7.7.3). Genes: coaD (PMA3_28600, A0A191Z181)
  (R)-4'-phosphopantetheine + ATP + H(+) = 3'-dephospho-CoA + diphosphate [RHEA:19801]
Step 5 of 5: dephospho-CoA kinase (EC 2.7.1.24). Genes: coaE (PMA3_03390, A0A191YN99)
  3'-dephospho-CoA + ATP = ADP + CoA + H(+) [RHEA:18245]

Pathway: coenzyme A biosynthesis (cofactor biosynthesis) in Pseudomonas silesiensis.
